Aromatic Compounds Degradation, B Ketoadipate pathway in Loktanella sediminum DSM 28715
Subsystem of EMBL GEMs Loktanella sediminum DSM 28715, a genome-scale metabolic model of Loktanella sediminum DSM 28715. It holds 5 reactions and 3 genes.
The model file names no subsystems; reactions are grouped by the subsystem or pathway that their identifiers have in BiGG, VMH, KEGG or MetaCyc, so a group may be only a fragment of its pathway.

1. Dehydroshikimate dehydratase (DHSKDH), EC 4.2.1.118
   3-Dehydroshikimate => H2O + 3,4-Dihydroxybenzoate  (cytosol)
   Genes: WP_072903010.1

2. Protocatechuate 3 4 dioxygenase (PCADYOX), EC 1.13.11.3
   O2 + 3,4-Dihydroxybenzoate => 2 H+ + Cis,cis-Butadiene-1,2,4-tricarboxylate  (cytosol)

3. MUCCY kt (MUCCY_kt), EC 5.5.1.2
   H+ + Cis,cis-Butadiene-1,2,4-tricarboxylate => 4-Carboxymuconolactone  (cytosol)

4. 4CMLCL kt (4CMLCL_kt), EC 4.1.1.44
   H+ + 4-Carboxymuconolactone => CO2 + 5-Oxo-4,5-dihydrofuran-2-acetate  (cytosol)
   Genes: WP_072902007.1

5. 3-oxoadipate enol-lactone hydrolase (OXOAEL), EC 3.1.1.24
   H2O + 5-Oxo-4,5-dihydrofuran-2-acetate => H+ + 3-Oxoadipate  (cytosol)
   Genes: WP_083526226.1

Genes: WP_072902007.1, WP_072903010.1, WP_083526226.1